Organism: Capsicum annuum
Source: CannuumCyc enzyme list, placed on PMN pathways by enzyme name (computationally predicted pathway/genome database)

Reaction steps:
1. L-phenylalanine => trans-cinnamate + ammonium (EC 4.3.1.25, 4.3.1.24)
   enzyme: phenylalanine ammonia-lyase, encoded by CA10g12380, CA12g15510, CA05g20790, CA00g95510, CA09g02410, CA09g02420, CA09g02430
2. H+ + trans-cinnamate + dioxygen + NADPH => H2O + NADP+ + 4-coumarate (EC 1.14.13.11)
   enzyme: cinnamate 4-hydroxylase, encoded by CA06g25930, CA06g25940, CA05g10870
3. H+ + 4-coumarate + NADPH + dioxygen => trans-caffeate + H2O + NADP+ (EC 1.14.14.96)
   enzyme: 4-coumarte,NADPH:oxygen oxidoreductase (3-hydroxylating), encoded by CA04g13890
4. trans-caffeate + coenzyme A + ATP => (E)-caffeoyl-CoA + AMP + diphosphate (EC 6.2.1.12)
   no enzyme is linked to this step in the database
5. S-adenosyl-L-methionine + (E)-caffeoyl-CoA => H+ + feruloyl-CoA + S-adenosyl-L-homocysteine (EC 2.1.1.104)
   enzyme: caffeoyl-CoA O-methyltransferase, encoded by CA00g18340, CA00g52190, CA01g32140, CA02g14450, CA02g14460, CA02g14470, CA03g21100, CA03g21110, CA03g21120, CA03g21160, CA04g05310, CA04g05330, CA04g05360, CA04g12060
6. S-adenosyl-L-methionine + trans-caffeate => H+ + ferulate + S-adenosyl-L-homocysteine (EC 2.1.1.68)
   enzyme: caffeate O-methyltransferase, encoded by CA10g05120, CA03g21100, CA03g21110, CA03g21120, CA03g21160, CA03g21170, CA04g05310, CA04g05330, CA04g05360, CA04g12060, CA06g11280, CA06g11300
   follows step 3
7. ferulate + ATP + coenzyme A => feruloyl-CoA + AMP + diphosphate (EC 6.2.1.34)
   no enzyme is linked to this step in the database
8. feruloyl-CoA + tyramine => H+ + N-feruloyltyramine + coenzyme A (EC 2.3.1.110)
   enzyme: feruloyl-CoA:tyramine N-(hydroxycinnamoyl)transferase, encoded by CA01g10140, CA08g06530
   follows step 5
9. oleoyl-CoA + H2O => H+ + oleate + coenzyme A (EC 3.1.2.2)
   no enzyme is linked to this step in the database
10. oleate + dioxygen + a reduced [NADPH-hemoprotein reductase] => 18-hydroxyoleate + an oxidized [NADPH-hemoprotein reductase] + H2O (EC 1.14.14.80)
   no enzyme is linked to this step in the database
11. 18-hydroxyoleate + NADP+ => 18-oxo-oleate + NADPH + H+ (EC 1.1.1)
   enzyme: 18-hydroxyoleate dehydrogenase, encoded by CA01g03530, CA03g36330, CA06g06490, CA06g06500, CA06g16200, CA06g16220
12. 18-oxo-oleate + NADP+ + H2O => α,ω-9Z-octadecenedioate + NADPH + 2 H+ (EC 1.2.1)
   no enzyme is linked to this step in the database
13. α,ω-9Z-octadecenedioate + coenzyme A + ATP => ω-carboxy-(9Z)-octadec-9-enoyl-CoA + diphosphate + AMP (EC 6.2.1.3)
   no enzyme is linked to this step in the database
14. palmitoyl-CoA + H2O => H+ + palmitate + coenzyme A (EC 3.1.2.2)
   enzyme: palmitoyl-CoA thioesterase, encoded by CA12g19720, CA08g07080, CA09g09620
15. palmitate + dioxygen + a reduced [NADPH-hemoprotein reductase] => 16-hydroxypalmitate + an oxidized [NADPH-hemoprotein reductase] + H2O (EC 1.14.14.80)
   no enzyme is linked to this step in the database
16. 16-hydroxypalmitate + coenzyme A + ATP => 16-hydroxypalmitoyl-CoA + diphosphate + AMP (EC 6.2.1.3)
   no enzyme is linked to this step in the database
17. docosanoyl-CoA + NADPH + dioxygen + H+ => 22-hydroxy-docosanoyl-CoA + NADP+ + H2O (EC 1.14.13)
   no enzyme is linked to this step in the database
18. 22-hydroxy-docosanoyl-CoA + NADP+ => 22-oxo-docosanoyl-CoA + NADPH + H+ (EC 1.1.1)
   no enzyme is linked to this step in the database
19. 22-oxo-docosanoyl-CoA + NADP+ + H2O => 22-carboxy-docosanoyl-CoA + NADPH + 2 H+ (EC 1.2.1)
   no enzyme is linked to this step in the database

Genes (40): CA10g12380, CA12g15510, CA05g20790, CA00g95510, CA09g02410, CA09g02420, CA09g02430, CA06g25930, CA06g25940, CA05g10870, CA04g13890, CA00g18340, CA00g52190, CA01g32140, CA02g14450, CA02g14460, CA02g14470, CA03g21100, CA03g21110, CA03g21120, CA03g21160, CA04g05310, CA04g05330, CA04g05360, CA04g12060, CA10g05120, CA03g21170, CA06g11280, CA06g11300, CA01g10140, CA08g06530, CA01g03530, CA03g36330, CA06g06490, CA06g06500, CA06g16200, CA06g16220, CA12g19720, CA08g07080, CA09g09620

Pathway name: suberin monomers biosynthesis

Identifier: PWY-1121
Pathway class: Metabolic Clusters; Plant Cell Structures
Linked pathways: docosanoyl-CoA -> very long chain fatty acid biosynthesis II; palmitoyl-CoA -> palmitate biosynthesis II (bacteria and plants); oleoyl-CoA -> oleate biosynthesis I (plants); L-phenylalanine -> L-phenylalanine biosynthesis II
Evidence in the reference record: experimental
References: PMID 19525321

Summary (from the reference record of this pathway):
Suberin is a polymeric plant cell wall constituent mainly found in the epidermal tissues of underground plant parts. Suberin consists of two domains, a polyaromatic and a polyaliphatic domain. The polyaromatics are predominately located within the primary cell wall, and the polyaliphatics are located between the primary cell wall and the plasmalemma. The two domains are supposed to be cross-linked. The exact qualitative and quantitative composition of suberin monomers varies in different species. The major monomers found in the potato tuber polyaliphatics are ω-hydroxyacids (mainly 18-hydroxyoleate) and α,ω-diacids (mainly octadecenedioate). The monomers of the polyaromatics are hydroxycinnamic acids and derivatives. N-feruloyltyramine is a major aromatic monomer found in suberized potato tubers. In addition to the aromatics and aliphatics components, glycerol has been reported a major suberin component in potato. The role of glycerol is proposed to interlink aliphatic monomers, and possibly also to link polyaliphatics to polyaromatics, during suberin polymer assembly. The polymerization step of aromatic monomers has been shown to involve a peroxidase reaction. Note that the biosynthesis of suberin aliphatic monomers shares the same upstream reactions with cutin biosynthesis, and the biosynthesis of aromatics shares the same upstream reactions with lignin biosynthesis. Although both suberin and cutin contain aliphatic monomers, suberin differs from cutin by the chain length of aliphatic monomers, which can range from C16 to C32. The pathway depicted here represents the biosynthesis of the major suberin monomers, namely 18-hydroxyoleate, octadecenedioate, and N-feruloyltyramine, characterized in potato, as well as very long chain aliphatic monomers found in many plants.
